Bordetella hinzii 243-2
=======================

Carbohydrate-active enzymes of this genome, by CAZy family (locus or protein name [GenBank protein]).
Taxonomy ID: 103855
Lineage: cellular organisms; Bacteria; Pseudomonadati; Pseudomonadota; Betaproteobacteria; Burkholderiales; Alcaligenaceae; Bordetella
Glycoside Hydrolases (GH) in 21 proteins; GlycosylTransferases (GT) in 47 proteins; Carbohydrate Esterases (CE) in 1 proteins; Carbohydrate-Binding Modules (CBM) in 7 proteins

GH3 (1): CBR72_01240 [QDJ53548.1]
GH8 (1): CBR72_22680 [QDJ57419.1]
GH13 (2): CBR72_19010 [QDJ56765.1]; CBR72_18985 [QDJ56760.1]
GH13+GH13 (1): CBR72_18980 [QDJ56759.1]
GH23 (2): CBR72_07235 [QDJ57537.1]; CBR72_00810 [QDJ53474.1]
GH23+CBM50+CBM50 (1): CBR72_11380 [QDJ55388.1]
GH31 (1): CBR72_11905 [QDJ55477.1]
GH73 (1): CBR72_17700 (FlgJ) [QDJ56523.1]
GH77 (1): CBR72_19005 [QDJ56764.1]
GH102 (1): CBR72_09770 [QDJ55093.1]
GH103 (2): CBR72_15565 [QDJ56145.1]; CBR72_15735 [QDJ56175.1]
GH148 (1): CBR72_22780 [QDJ57437.1]
GHnc (3): CBR72_13720 [QDJ55808.1]; CBR72_05565 [QDJ54333.1]; CBR72_18060 [QDJ56593.1]
GT2 (9): CBR72_22695 [QDJ57422.1]; CBR72_19055 [QDJ56773.1]; CBR72_16100 [QDJ56243.1]; CBR72_11445 [QDJ55398.1]; CBR72_22775 [QDJ57436.1]; CBR72_19900 [QDJ56923.1]; CBR72_22770 [QDJ57435.1]; CBR72_03665 [QDJ53981.1]; CBR72_19085 [QDJ56779.1]
GT4 (16): CBR72_07790 [QDJ54733.1]; CBR72_07775 [QDJ54730.1]; CBR72_04660 [QDJ54162.1]; CBR72_19075 [QDJ56777.1]; CBR72_09230 [QDJ54995.1]; CBR72_07305 [QDJ54642.1]; CBR72_02760 [QDJ53815.1]; CBR72_07705 [QDJ54717.1]; CBR72_04665 [QDJ54163.1]; CBR72_19110 [QDJ56783.1]; CBR72_04680 [QDJ54165.1]; CBR72_16090 [QDJ56241.1]; CBR72_16105 [QDJ56244.1]; CBR72_07725 [QDJ54721.1]; CBR72_19880 (TviE) [QDJ56919.1]; CBR72_16115 [QDJ56245.1]
GT5 (1): CBR72_18975 [QDJ56758.1]
GT9 (4): CBR72_19080 [QDJ56778.1]; CBR72_16130 [QDJ56248.1]; CBR72_07500 [QDJ54679.1]; CBR72_19095 [QDJ56781.1]
GT19 (1): CBR72_17975 [QDJ56577.1]
GT26 (1): CBR72_22730 [QDJ57427.1]
GT28 (1): CBR72_11775 [QDJ55454.1]
GT30 (1): CBR72_07495 [QDJ57539.1]
GT41 (1): CBR72_17550 [QDJ56495.1]
GT51 (4): CBR72_07835 [QDJ54742.1]; CBR72_16985 [QDJ56394.1]; CBR72_10860 [QDJ55291.1]; CBR72_17220 [QDJ56435.1]
GT104 (1): CBR72_13700 [QDJ55804.1]
GT107 (1): CBR72_11975 [QDJ55490.1]
GT107+GT107 (1): CBR72_12005 [QDJ55496.1]
GT119 (2): CBR72_10100 [QDJ55154.1]; CBR72_11770 [QDJ55453.1]
GT121 (1): CBR72_07525 [QDJ54684.1]
GTnc (2): CBR72_19905 [QDJ57713.1]; CBR72_22785 [QDJ57438.1]
CE11 (1): CBR72_11805 [QDJ55460.1]
CBM48+GH13 (3): CBR72_19000 [QDJ56763.1]; CBR72_18990 [QDJ56761.1]; CBR72_18995 [QDJ56762.1]
CBM50 (3): CBR72_20320 [QDJ56994.1]; CBR72_01795 [QDJ53642.1]; CBR72_06000 [QDJ54412.1]